L-histidine biosynthesis in Gemmatirosa kalamazoonensis

Class: Amino-acid biosynthesis. Proteins placed by automatic annotation (unreviewed entries).

Sub-pathway: L-histidine from 5-phospho-alpha-D-ribose 1-diphosphate
Step 1 of 9: ATP phosphoribosyltransferase (EC 2.4.2.17). Genes: hisG (J421_1274, W0RDE7)
  1-(5-phospho-beta-D-ribosyl)-ATP + diphosphate = 5-phospho-alpha-D-ribose 1-diphosphate + ATP [RHEA:18473]
Step 3 of 9: phosphoribosyl-AMP cyclohydrolase (EC 3.5.4.19); phosphoribosyl-ATP diphosphatase (EC 3.6.1.31). Genes: hisI (J421_1265, W0RED7)
  1-(5-phospho-beta-D-ribosyl)-5'-AMP + H2O = 1-(5-phospho-beta-D-ribosyl)-5-[(5-phospho-beta-D-ribosylamino)methylideneamino]imidazole-4-carboxamide [RHEA:20049]
  1-(5-phospho-beta-D-ribosyl)-ATP + H2O = 1-(5-phospho-beta-D-ribosyl)-5'-AMP + diphosphate + H(+) [RHEA:22828]
Step 4 of 9: 1-(5-phosphoribosyl)-5-[(5-phosphoribosylamino)methylideneamino]imidazole-4-carboxamide isomerase (EC 5.3.1.16). Genes: hisA (J421_1270, W0REE1)
  1-(5-phospho-beta-D-ribosyl)-5-[(5-phospho-beta-D-ribosylamino)methylideneamino]imidazole-4-carboxamide = 5-[(5-phospho-1-deoxy-D-ribulos-1-ylimino)methylamino]-1-(5-phospho-beta-D-ribosyl)imidazole-4-carboxamide [RHEA:15469]
Step 5 of 9: imidazole glycerol-phosphate synthase (EC 4.3.2.10). Genes: hisF (J421_1268, W0REQ3)
  5-[(5-phospho-1-deoxy-D-ribulos-1-ylimino)methylamino]-1-(5-phospho-beta-D-ribosyl)imidazole-4-carboxamide + L-glutamine = D-erythro-1-(imidazol-4-yl)glycerol 3-phosphate + 5-amino-1-(5-phospho-beta-D-ribosyl)imidazole-4-carboxamide + L-glutamate + H(+) [RHEA:24793]
Step 5 of 9: imidazole glycerol-phosphate synthase (EC 4.3.2.10); glutaminase (EC 3.5.1.2). Genes: hisH (J421_1271, W0RHD2)
  5-[(5-phospho-1-deoxy-D-ribulos-1-ylimino)methylamino]-1-(5-phospho-beta-D-ribosyl)imidazole-4-carboxamide + L-glutamine = D-erythro-1-(imidazol-4-yl)glycerol 3-phosphate + 5-amino-1-(5-phospho-beta-D-ribosyl)imidazole-4-carboxamide + L-glutamate + H(+) [RHEA:24793]
  L-glutamine + H2O = L-glutamate + NH4(+) [RHEA:15889]
Step 6 of 9: imidazoleglycerol-phosphate dehydratase (EC 4.2.1.19). Genes: hisB (J421_1269, W0RDE4)
  D-erythro-1-(imidazol-4-yl)glycerol 3-phosphate = 3-(imidazol-4-yl)-2-oxopropyl phosphate + H2O [RHEA:11040]
Step 8 of 9: histidinol-phosphatase (EC 3.1.3.15). Genes: J421_1267 (W0RCI3)
  L-histidinol phosphate + H2O = L-histidinol + phosphate [RHEA:14465]
Step 9 of 9: histidinol dehydrogenase (EC 1.1.1.23). Genes: hisD (J421_1273, W0REQ8)
  L-histidinol + 2 NAD(+) + H2O = L-histidine + 2 NADH + 3 H(+) [RHEA:20641]
